MapMan bin: Protein homeostasis > ubiquitin-proteasome system > ubiquitin-fold protein deconjugation > ubiquitin deconjugation > UCH deubiquitinase activities
Species: Fragaria vesca
Database: MapMan bin assignment (PLAZA 5.0)
Identifier: 19.2.3.1.3
Parent bin: Protein homeostasis > ubiquitin-proteasome system > ubiquitin-fold protein deconjugation > ubiquitin deconjugation
Child terms with annotated genes: Protein homeostasis > ubiquitin-proteasome system > ubiquitin-fold protein deconjugation > ubiquitin deconjugation > UCH deubiquitinase activities > deubiquitinase (UCH1/2) (1); Protein homeostasis > ubiquitin-proteasome system > ubiquitin-fold protein deconjugation > ubiquitin deconjugation > UCH deubiquitinase activities > deubiquitinase (UCH3) (1)

Protein homeostasis > ubiquitin-proteasome system > ubiquitin-fold protein deconjugation > ubiquitin deconjugation > UCH deubiquitinase activities > deubiquitinase (UCH1/2) (1):
FvH4_4g33330

Protein homeostasis > ubiquitin-proteasome system > ubiquitin-fold protein deconjugation > ubiquitin deconjugation > UCH deubiquitinase activities > deubiquitinase (UCH3) (1):
- FvH4_5g19870
